Pathway: Citrate cycle (TCA cycle) - Tenacibaculum ovolyticum
KEGG pathway tov00020
Organism: Tenacibaculum ovolyticum (Prokaryotes > Bacteria > Bacteroidota > Tenacibaculum)
Derived from the reference map by orthology, which does not show that the pathway is active here.
Class: Metabolism > Carbohydrate metabolism

The citrate cycle (TCA cycle, Krebs cycle) is an important aerobic pathway for the final steps of the oxidation of carbohydrates and fatty acids. The cycle starts with acetyl-CoA, the activated form of acetate, derived from glycolysis and pyruvate oxidation for carbohydrates and from beta oxidation of fatty acids. The two-carbon acetyl group in acetyl-CoA is transferred to the four-carbon compound of oxaloacetate to form the six-carbon compound of citrate. In a series of reactions two carbons in citrate are oxidized to CO2 and the reaction pathway supplies NADH for use in the oxidative phosphorylation and other metabolic processes. The pathway also supplies important precursor metabolites including 2-oxoglutarate. At the end of the cycle the remaining four-carbon part is transformed back to oxaloacetate. According to the genome sequence data, many organisms seem to lack genes for the full cycle, but contain genes for specific segments.

## Citrate cycle (TCA cycle, Krebs cycle) (module M00009, complete in this genome)
Step 1: Acetyl-CoA + Oxaloacetate <=> Citrate. Citrate + CoA <=> Acetyl-CoA + H2O + Oxaloacetate (R00351, EC 2.3.3.1). Catalysed by citrate synthase: PG911_04585.
Step 2: Citrate <=> Isocitrate. Citrate <=> cis-Aconitate + H2O (R01325, EC 4.2.1.3). Catalysed by aconitate hydratase 2 / 2-methylisocitrate dehydratase: PG911_11965. Then: Isocitrate <=> cis-Aconitate + H2O (R01900, EC 4.2.1.3). Catalysed by aconitate hydratase 2 / 2-methylisocitrate dehydratase: PG911_11965. Alternatively: Citrate <=> Isocitrate (R01324, EC 4.2.1.3). Catalysed by aconitate hydratase 2 / 2-methylisocitrate dehydratase: PG911_11965.
Step 3: Isocitrate => 2-Oxoglutarate. Isocitrate + NADP+ <=> Oxalosuccinate + NADPH + H+ (R01899, EC 1.1.1.42). Catalysed by isocitrate dehydrogenase: PG911_11210. Then: Oxalosuccinate <=> 2-Oxoglutarate + CO2 (R00268, EC 1.1.1.42). Catalysed by isocitrate dehydrogenase: PG911_11210. Alternatively: Isocitrate + NADP+ <=> 2-Oxoglutarate + CO2 + NADPH + H+ (R00267, EC 1.1.1.42). Catalysed by isocitrate dehydrogenase: PG911_11210.
Step 4: 2-Oxoglutarate + Enzyme N6-(lipoyl)lysine => [Dihydrolipoyllysine-residue succinyltransferase] S-succinyldihydrolipoyllysine. 2-Oxoglutarate + Thiamin diphosphate <=> 3-Carboxy-1-hydroxypropyl-ThPP + CO2 (R00621, EC 1.2.4.2). Catalysed by 2-oxoglutarate dehydrogenase E1 component: PG911_01595. Then: 3-Carboxy-1-hydroxypropyl-ThPP + Enzyme N6-(lipoyl)lysine <=> [Dihydrolipoyllysine-residue succinyltransferase] S-succinyldihydrolipoyllysine + Thiamin diphosphate (R03316, EC 1.2.4.2). Catalysed by 2-oxoglutarate dehydrogenase E1 component: PG911_01595. Alternatively: 2-Oxoglutarate + Enzyme N6-(lipoyl)lysine <=> [Dihydrolipoyllysine-residue succinyltransferase] S-succinyldihydrolipoyllysine + CO2 (R01700, EC 1.2.4.2). Catalysed by 2-oxoglutarate dehydrogenase E1 component: PG911_01595.
Step 5: [Dihydrolipoyllysine-residue succinyltransferase] S-succinyldihydrolipoyllysine <=> Succinyl-CoA + Enzyme N6-(dihydrolipoyl)lysine. Succinyl-CoA + Enzyme N6-(dihydrolipoyl)lysine <=> CoA + [Dihydrolipoyllysine-residue succinyltransferase] S-succinyldihydrolipoyllysine (R02570, EC 2.3.1.61). Catalysed by 2-oxoglutarate dehydrogenase E2 component (dihydrolipoamide succinyltransferase): PG911_11070, odhB (PG911_01600).
Step 6: Enzyme N6-(dihydrolipoyl)lysine <=> Enzyme N6-(lipoyl)lysine. Enzyme N6-(dihydrolipoyl)lysine + NAD+ <=> Enzyme N6-(lipoyl)lysine + NADH + H+ (R07618, EC 1.8.1.4). Catalysed by dihydrolipoyl dehydrogenase: lpdA (PG911_11885), lpdA (PG911_02750).
Step 7: Succinyl-CoA <=> Succinate. ATP + Succinate + CoA <=> ADP + Orthophosphate + Succinyl-CoA (R00405, EC 6.2.1.5). Catalysed by succinyl-CoA synthetase alpha subunit: sucD (PG911_09755); succinyl-CoA synthetase beta subunit: sucC (PG911_05085).
Step 8: Succinate <=> Fumarate. Quinone + Succinate <=> Hydroquinone + Fumarate (R02164, EC 1.3.5.1). Catalysed by succinate dehydrogenase flavoprotein subunit: PG911_18665; succinate dehydrogenase iron-sulfur subunit: PG911_18670; succinate dehydrogenase cytochrome b subunit: PG911_18660.
Step 9: Fumarate <=> (S)-Malate. (S)-Malate <=> Fumarate + H2O (R01082, EC 4.2.1.2). Catalysed by fumarate hydratase, class II: fumC (PG911_06525).
Step 10: (S)-Malate => Oxaloacetate. (S)-Malate + NAD+ <=> Oxaloacetate + NADH + H+ (R00342, EC 1.1.1.37). Catalysed by malate dehydrogenase: mdh (PG911_03440). Alternatively: (S)-Malate + Quinone <=> Oxaloacetate + Hydroquinone (R00361, EC 1.1.5.4). Catalysed by malate dehydrogenase (quinone): mqo (PG911_13155).

## Pyruvate oxidation, pyruvate => acetyl-CoA (module M00307, complete in this genome)
Step 1: Pyruvate + Thiamin diphosphate => 2-(alpha-Hydroxyethyl)thiamine diphosphate. Pyruvate + Thiamin diphosphate <=> 2-(alpha-Hydroxyethyl)thiamine diphosphate + CO2 (R00014, EC 1.2.4.1). Catalysed by pyruvate dehydrogenase E1 component subunit alpha: pdhA (PG911_14450); pyruvate dehydrogenase E1 component subunit beta: PG911_16980.
Step 2: 2-(alpha-Hydroxyethyl)thiamine diphosphate + Enzyme N6-(lipoyl)lysine <=> [Dihydrolipoyllysine-residue acetyltransferase] S-acetyldihydrolipoyllysine + Thiamin diphosphate (R03270, EC 1.2.4.1). Catalysed by pyruvate dehydrogenase E1 component subunit alpha: pdhA; pyruvate dehydrogenase E1 component subunit beta: PG911_16980.
Step 3: [Dihydrolipoyllysine-residue acetyltransferase] S-acetyldihydrolipoyllysine <=> Acetyl-CoA + Enzyme N6-(dihydrolipoyl)lysine. Acetyl-CoA + Enzyme N6-(dihydrolipoyl)lysine <=> CoA + [Dihydrolipoyllysine-residue acetyltransferase] S-acetyldihydrolipoyllysine (R02569, EC 2.3.1.12). Catalysed by pyruvate dehydrogenase E2 component (dihydrolipoyllysine-residue acetyltransferase): PG911_14455.
Alternative to steps 1-3: Pyruvate => Acetyl-CoA. Pyruvate + CoA + NAD+ <=> Acetyl-CoA + CO2 + NADH + H+ (R00209, EC 1.2.1.104). Catalysed by pyruvate dehydrogenase E1 component subunit alpha: pdhA; pyruvate dehydrogenase E1 component subunit beta: PG911_16980; dihydrolipoyl dehydrogenase: lpdA; pyruvate dehydrogenase E2 component (dihydrolipoyllysine-residue acetyltransferase): PG911_14455.
Step 4: Enzyme N6-(dihydrolipoyl)lysine <=> Enzyme N6-(lipoyl)lysine. Reaction R07618 (lpdA), as in step 6 of module M00009.

## Further reactions
Oxaloacetate => Phosphoenolpyruvate. ATP + Oxaloacetate <=> ADP + Phosphoenolpyruvate + CO2 (R00341, EC 4.1.1.49). Catalysed by phosphoenolpyruvate carboxykinase (ATP): pckA (PG911_15395).
Pyruvate => Oxaloacetate. ATP + Pyruvate + HCO3- <=> ADP + Orthophosphate + Oxaloacetate (R00344, EC 6.4.1.1). Catalysed by pyruvate carboxylase: PG911_03415.

## Compounds on the reference map, across all species
Pyruvate; Acetyl-CoA; 2-Oxoglutarate; Oxaloacetate; Succinate; Thiamin diphosphate; Phosphoenolpyruvate; Succinyl-CoA; Fumarate; (S)-Malate; Citrate; Isocitrate; cis-Aconitate; 2-(alpha-Hydroxyethyl)thiamine diphosphate; Oxalosuccinate; 3-Carboxy-1-hydroxypropyl-ThPP; Enzyme N6-(lipoyl)lysine; Enzyme N6-(dihydrolipoyl)lysine; [Dihydrolipoyllysine-residue succinyltransferase] S-succinyldihydrolipoyllysine; [Dihydrolipoyllysine-residue acetyltransferase] S-acetyldihydrolipoyllysine

## Modules complete in this genome
Citrate cycle, first carbon oxidation, oxaloacetate => 2-oxoglutarate (M00010)
Citrate cycle, second carbon oxidation, 2-oxoglutarate => oxaloacetate (M00011)
Gluconeogenesis, oxaloacetate => fructose-6P (M00003)
Citrate cycle (TCA cycle, Krebs cycle) (M00009)
Pyruvate oxidation, pyruvate => acetyl-CoA (M00307)

## Related pathways
Glycolysis / Gluconeogenesis; Ascorbate and aldarate metabolism; Fatty acid biosynthesis; Fatty acid degradation; Oxidative phosphorylation; Arginine biosynthesis; Alanine, aspartate and glutamate metabolism; Valine, leucine and isoleucine degradation; Tyrosine metabolism; D-Amino acid metabolism; Glyoxylate and dicarboxylate metabolism
